Cell cycle organisation > organelle division > plastid division > FtsZ prokaryotic-tubulin filaments > component FtsZ2
Pisum sativum, MapMan bin assignment (PLAZA 5.0)

Identifier: 13.6.1.1.2
Parent bin: Cell cycle organisation > organelle division > plastid division > FtsZ prokaryotic-tubulin filaments

Genes assigned to this bin (2):
- Psat3g033560
- Psat6g081080
